Pathway: Pyruvate metabolism - Rhinopithecus roxellana (golden snub-nosed monkey)
KEGG pathway rro00620
Organism: Rhinopithecus roxellana (golden snub-nosed monkey) (Eukaryotes > Animals > Mammals > Primates)
Derived from the reference map by orthology, which does not show that the pathway is active here.
Class: Metabolism > Carbohydrate metabolism

## Pyruvate oxidation, pyruvate => acetyl-CoA (module M00307, complete in this genome)
Step 1: Pyruvate + Thiamin diphosphate => 2-(alpha-Hydroxyethyl)thiamine diphosphate. Pyruvate + Thiamin diphosphate <=> 2-(alpha-Hydroxyethyl)thiamine diphosphate + CO2 (R00014, EC 1.2.4.1). Catalysed by pyruvate dehydrogenase E1 component subunit alpha: PDHA2 (104679850), PDHA1 (104682411); pyruvate dehydrogenase E1 component subunit beta: PDHB (104660196).
Step 2: 2-(alpha-Hydroxyethyl)thiamine diphosphate + Enzyme N6-(lipoyl)lysine <=> [Dihydrolipoyllysine-residue acetyltransferase] S-acetyldihydrolipoyllysine + Thiamin diphosphate (R03270, EC 1.2.4.1). Catalysed by pyruvate dehydrogenase E1 component subunit alpha: PDHA2, PDHA1; pyruvate dehydrogenase E1 component subunit beta: PDHB.
Step 3: [Dihydrolipoyllysine-residue acetyltransferase] S-acetyldihydrolipoyllysine <=> Acetyl-CoA + Enzyme N6-(dihydrolipoyl)lysine. Acetyl-CoA + Enzyme N6-(dihydrolipoyl)lysine <=> CoA + [Dihydrolipoyllysine-residue acetyltransferase] S-acetyldihydrolipoyllysine (R02569, EC 2.3.1.12). Catalysed by pyruvate dehydrogenase E2 component (dihydrolipoyllysine-residue acetyltransferase): DLAT (104677350).
* Alternative to steps 1-3: Pyruvate => Acetyl-CoA. Pyruvate + CoA + NAD+ <=> Acetyl-CoA + CO2 + NADH + H+ (R00209, EC 1.2.1.104). Catalysed by pyruvate dehydrogenase E1 component subunit alpha: PDHA2, PDHA1; pyruvate dehydrogenase E1 component subunit beta: PDHB; dihydrolipoyl dehydrogenase: DLD (104677414); pyruvate dehydrogenase E2 component (dihydrolipoyllysine-residue acetyltransferase): DLAT.
Step 4: Enzyme N6-(dihydrolipoyl)lysine <=> Enzyme N6-(lipoyl)lysine. Enzyme N6-(dihydrolipoyl)lysine + NAD+ <=> Enzyme N6-(lipoyl)lysine + NADH + H+ (R07618, EC 1.8.1.4). Catalysed by dihydrolipoyl dehydrogenase: DLD.

## Further reactions
* (S)-Malate <=> Pyruvate + CO2. (S)-Malate + NADP+ <=> Pyruvate + CO2 + NADPH + H+ (R00216, EC 1.1.1.40). Catalysed by malate dehydrogenase (oxaloacetate-decarboxylating)(NADP+): ME3 (104656418), ME1 (104658297).
* Oxaloacetate <=> (S)-Malate. (S)-Malate + NAD+ <=> Oxaloacetate + NADH + H+ (R00342, EC 1.1.1.37). Catalysed by malate dehydrogenase: MDH1 (104669214); malate dehydrogenase: 104663627, MDH2 (104681214).
* Phosphoenolpyruvate => Pyruvate. ATP + Pyruvate <=> ADP + Phosphoenolpyruvate (R00200, EC 2.7.1.40). Catalysed by pyruvate kinase: PKM (104663550); pyruvate kinase isozymes R/L: PKLR (104659593).
* Acetyl phosphate => Acetate. Acetyl phosphate + H2O <=> Acetate + Orthophosphate (R00317, EC 3.6.1.7). Catalysed by acylphosphatase: ACYP2 (104674551), ACYP1 (104677585).
* Acetyl-CoA => Acetate. Acetyl-CoA + H2O <=> CoA + Acetate (R00227, EC 3.1.2.1). Catalysed by acetyl-CoA hydrolase: ACOT12 (104680192).
* Acetate <=> Acetyl adenylate. ATP + Acetate <=> Diphosphate + Acetyl adenylate (R00316, EC 6.2.1.1). Catalysed by acetyl-CoA synthetase: ACSS1 (104661086), ACSS2 (104680516).
* Acetyl adenylate <=> Acetyl-CoA. Acetyl adenylate + CoA <=> AMP + Acetyl-CoA (R00236, EC 6.2.1.1). Catalysed by acetyl-CoA synthetase: ACSS1, ACSS2.
* Acetyl-CoA => Acetoacetyl-CoA. 2 Acetyl-CoA <=> CoA + Acetoacetyl-CoA (R00238, EC 2.3.1.9). Catalysed by acetyl-CoA C-acetyltransferase: ACAT1 (104660484), ACAT2 (104666422).
* (S)-Malate <=> Pyruvate. (S)-Malate + NAD+ <=> Pyruvate + CO2 + NADH + H+ (R00214, EC 1.1.1.38). Catalysed by malate dehydrogenase (oxaloacetate-decarboxylating): ME2 (104672914).
* Pyruvate => Oxaloacetate. ATP + Pyruvate + HCO3- <=> ADP + Orthophosphate + Oxaloacetate (R00344, EC 6.4.1.1). Catalysed by pyruvate carboxylase: PC (104664756).
* Acetyl-CoA => Malonyl-CoA. ATP + Acetyl-CoA + HCO3- <=> ADP + Orthophosphate + Malonyl-CoA (R00742, EC 6.4.1.2). Catalysed by acetyl-CoA carboxylase / biotin carboxylase 2: ACACB (104660172); acetyl-CoA carboxylase / biotin carboxylase 1: ACACA (104672993).
* (R)-Lactate => Pyruvate. (R)-Lactate + 2 Ferricytochrome c <=> Pyruvate + 2 Ferrocytochrome c + 2 H+ (R00197, EC 1.1.2.4). Catalysed by D-lactate dehydrogenase (cytochrome): LDHD (104677835).
* Phosphoenolpyruvate => Pyruvate. Nucleoside triphosphate + Pyruvate <=> NDP + Phosphoenolpyruvate (R02320, EC 2.7.1.40). Catalysed by pyruvate kinase: PKM; pyruvate kinase isozymes R/L: PKLR.
* Oxaloacetate <=> Phosphoenolpyruvate. GTP + Oxaloacetate <=> GDP + Phosphoenolpyruvate + CO2 (R00431, EC 4.1.1.32). Catalysed by phosphoenolpyruvate carboxykinase (GTP): PCK2 (104662705), PCK1 (104663782).
* Oxaloacetate <=> Phosphoenolpyruvate. ITP + Oxaloacetate <=> IDP + Phosphoenolpyruvate + CO2 (R00726, EC 4.1.1.32). Catalysed by phosphoenolpyruvate carboxykinase (GTP): PCK2, PCK1.
* (S)-Malate <=> Fumarate. (S)-Malate <=> Fumarate + H2O (R01082, EC 4.2.1.2). Catalysed by fumarate hydratase, class II: 104656242, FH (104679203).
* (S)-Lactate <=> Pyruvate. (S)-Lactate + NAD+ <=> Pyruvate + NADH + H+ (R00703, EC 1.1.1.27). Catalysed by L-lactate dehydrogenase: 104654583, 104657046, 104657497, LDHB (104660891), 104667485, 104667647, 104667649, LDHAL6A (104667650), 104667673, 104669589, LDHAL6B (104670887), 104670932, 104678767, 104682736, 115894908.
* Ethanol <=> Acetaldehyde. Ethanol + NADP+ <=> Acetaldehyde + NADPH + H+ (R00746, EC 1.1.1.2). Catalysed by alcohol dehydrogenase (NADP+): AKR1A1 (104662135).
* Acetaldehyde <=> Acetate. Acetaldehyde + NAD+ + H2O <=> Acetate + NADH + H+ (R00710, EC 1.2.1.3). Catalysed by aldehyde dehydrogenase (NAD+): ALDH3A2 (104663275), ALDH1B1 (104667527), ALDH2 (104674556); aldehyde dehydrogenase family 9 member A1: ALDH9A1 (104670179); aldehyde dehydrogenase family 7 member A1: ALDH7A1 (104677423).
* Ethanol <=> Acetaldehyde. Ethanol + NAD+ <=> Acetaldehyde + NADH + H+ (R00754, EC 1.1.1.1). Catalysed by S-(hydroxymethyl)glutathione dehydrogenase / alcohol dehydrogenase: ADH5 (104664094); alcohol dehydrogenase 1/7: 104668836, 104668837, 104668838, ADH7 (104668839); alcohol dehydrogenase 6: ADH6 (104657047); alcohol dehydrogenase 4: ADH4 (104664092).
* (R)-Lactaldehyde <=> Methylglyoxal. (R)-Lactaldehyde + NAD+ <=> Methylglyoxal + NADH + H+ (R02527, EC 1.1.1.79). Catalysed by glyoxylate/hydroxypyruvate reductase: GRHPR (104667514).
* (R)-S-Lactoylglutathione <=> Methylglyoxal. (R)-S-Lactoylglutathione <=> Glutathione + Methylglyoxal (R02530, EC 4.4.1.5). Catalysed by lactoylglutathione lyase: GLO1 (104682900), 115897532.

## Compounds on the reference map, across all species
Pyruvate; Acetyl-CoA; Acetate; Oxaloacetate; Succinate; Formate; Thiamin diphosphate; Phosphoenolpyruvate; Malonyl-CoA; Acetaldehyde; Fumarate; (S)-Malate; (S)-Lactate; Acetyl phosphate; (R)-Lactate; Acetoacetyl-CoA; (S)-Lactaldehyde; Ethanol; Methylglyoxal; (R)-Lactaldehyde; (R)-2-Hydroxybutane-1,2,4-tricarboxylate; (R)-2-Ethylmalate; alpha-Isopropylmalate; Acetylenedicarboxylate; (R)-S-Lactoylglutathione; 2-Hydroxyethylenedicarboxylate; 2-(alpha-Hydroxyethyl)thiamine diphosphate; Acetyl adenylate; 2-Propylmalate; Enzyme N6-(lipoyl)lysine; Enzyme N6-(dihydrolipoyl)lysine; [Dihydrolipoyllysine-residue acetyltransferase] S-acetyldihydrolipoyllysine

## Modules complete in this genome
* Pyruvate oxidation, pyruvate => acetyl-CoA (M00307)

## Related pathways
* Glycolysis / Gluconeogenesis; Citrate cycle (TCA cycle); Fatty acid biosynthesis; Alanine, aspartate and glutamate metabolism; Glycine, serine and threonine metabolism; Valine, leucine and isoleucine biosynthesis; Glyoxylate and dicarboxylate metabolism; Propanoate metabolism; Butanoate metabolism; Nicotinate and nicotinamide metabolism
